EMBL GEMs Lutibacter profundi LP1: Energy Metabolism
Organism: Lutibacter profundi LP1
8 reactions and 4 genes.
The model file names no subsystems; reactions are grouped by the subsystem or pathway that their identifiers have in BiGG, VMH, KEGG or MetaCyc, so a group may be only a fragment of its pathway.

reaction | equation | compartment | EC | gene rule | PMID
ELCYTO: Electrode Cytochrome interaction - Anode (Electrons Out) | Anode (oxidized) + Outer Membrane Cytochrome c reduced (high potential) => Anode (reduced) + Outer Membrane Cytochrome c type oxidized (high potential) | extracellular space | - | WP_068210982.1 | -
FERIRDe: Quinon:iron(III) oxidoreductase | 2 Fe3+ [extracellular space] + Ubiquinol [cytosol] => 2 Fe2+ [extracellular space] + 2 H+ [extracellular space] + Ubiquinone [cytosol] | several | - | - | -
FLNDPR2r: Flavodoxin : nadp reductase | 2 Flavodoxin reduced + H+ + Nicotinamide adenine dinucleotide - reduced + 2 Nicotinamide adenine dinucleotide phosphate <=> 2 Flavodoxin semi oxidized + Nicotinamide adenine dinucleotide + 2 Nicotinamide adenine dinucleotide phosphate - reduced | cytosol | - | - | -
HYDFDN2r: Ferredoxin NADPH linked hydrogenase | 2 H2 + Nicotinamide adenine dinucleotide phosphate + Ferredoxin (oxidized form 4:2) <=> 3 H+ + Nicotinamide adenine dinucleotide phosphate - reduced + Ferredoxin (reduced form 4:2) | cytosol | - | - | -
NADHDH: NADH dehydrogenase | 3 H+ [cytosol] + Nicotinamide adenine dinucleotide - reduced [cytosol] + Ubiquinone [cytosol] => Nicotinamide adenine dinucleotide [cytosol] + 2 H+ [extracellular space] + Ubiquinol [cytosol] | several | - | WP_068205514.1 or WP_082703850.1 | -
CYOO2pp: Cytochrome-c oxidase (2 protons translocated) periplasm | 4 H+ [cytosol] + 0.5 O2 [cytosol] + 2 Ferrocytochrome C [cytosol] => H2O [cytosol] + 2 H+ [periplasm] + 2 Ferricytochrome c [cytosol] | several | 1.9.3.1 | - | -
CYTBCYTC: Cytochrome b Cytochrome c electron transfer | Ferrocytochrome c C42H53FeN8O6S2 + Ferricytochrome c <=> Ferricytochrome b + Ferrocytochrome C | cytosol | - | WP_068205872.1 | -
CYTBMQOR2pp: Cytochrome b Menaquinone oxidoreductase | Menaquinol 8 [cytosol] + 2 Ferricytochrome b [cytosol] => Menaquinone 8 [cytosol] + 2 H+ [periplasm] + 2 Ferrocytochrome c C42H53FeN8O6S2 [cytosol] | several | - | - | -